NAD metabolism in Noviherbaspirillum massiliense JC206
Subsystem of AGORA2 Noviherbaspirillum massiliense JC206, a genome-scale metabolic model of Noviherbaspirillum massiliense JC206, version 2.01. It holds 14 reactions and 11 genes.
Reactions are grouped by the subsystem they have in other AGORA2 strains.

1. L-aspartate oxidase, EC 1.4.3.16
   L-aspartate + H2O + O2 -> Hydrogen peroxide + Ammonium + Oxaloacetate  (cytoplasm)
   Genes: Noviherbaspirillum_massiliense_JC206.RAST.CDS.1683

2. L-aspartate oxidase, EC 1.4.3.16
   L-aspartate + Fumarate -> H+ + Iminoaspartate + Succinate  (cytoplasm)

3. quinolinate synthase, EC 4.1.99.-
   Dihydroxyacetone phosphate + Iminoaspartate -> 2 H2O + phosphate + quinolinate(2-)  (cytoplasm)
   Genes: Noviherbaspirillum_massiliense_JC206.RAST.CDS.1685

4. Nicotinate-Nucleotide Diphosphorylase (Carboxylating), EC 2.4.2.19
   2 H+ + 5-Phospho-alpha-D-ribose 1-diphosphate + quinolinate(2-) -> CO2 + Nicotinate D-ribonucleotide + Diphosphate  (cytoplasm)
   Genes: Noviherbaspirillum_massiliense_JC206.RAST.CDS.1684

5. Nicotinate-Nucleotide Adenylyltransferase, EC 2.7.7.1, 2.7.7.18
   ATP + H+ + Nicotinate D-ribonucleotide -> Deamino-NAD+ + Diphosphate  (cytoplasm)
   Genes: Noviherbaspirillum_massiliense_JC206.RAST.CDS.608

6. NAD synthase (nh3), EC 6.3.1.5, 6.3.5.1
   ATP + Deamino-NAD+ + Ammonium -> AMP + H+ + NAD+ + Diphosphate  (cytoplasm)
   Genes: Noviherbaspirillum_massiliense_JC206.RAST.CDS.541

7. Nicotinate-nucleotide dimethylbenzimidazole phosphoribosyltransferase, EC 2.4.2.21
   5,6-Dimethylbenzimidazole + Nicotinate D-ribonucleotide -> N1-(5-Phospho-alpha-D-ribosyl)-5,6-dimethylbenzimidazole + H+ + Nicotinate  (cytoplasm)

8. NAPRTase, EC 2.4.2.11
   H+ + Nicotinate + 5-Phospho-alpha-D-ribose 1-diphosphate -> Nicotinate D-ribonucleotide + Diphosphate  (cytoplasm)
   Genes: Noviherbaspirillum_massiliense_JC206.RAST.CDS.2429

9. Nicotinate D-Ribonucleotide Phosphohydrolase, EC 3.1.3.-, 3.1.3.5
   H2O + Nicotinate D-ribonucleotide -> Nicotinate D-ribonucleoside + phosphate  (cytoplasm)
   Genes: Noviherbaspirillum_massiliense_JC206.RAST.CDS.2367

10. L-aspartate oxidase, EC 1.4.3.16
   L-aspartate + O2 -> Hydrogen peroxide + H+ + Iminoaspartate  (cytoplasm)
   Genes: Noviherbaspirillum_massiliense_JC206.RAST.CDS.1683

11. NAD Kinase, EC 2.7.1.23
   ATP + NAD+ -> ADP + H+ + NADP+  (cytoplasm)
   Genes: Noviherbaspirillum_massiliense_JC206.RAST.CDS.2500

12. NAD kinase (dTTP), EC 2.7.1.23
   dTTP + NAD+ -> dTDP + H+ + NADP+  (cytoplasm)
   Genes: Noviherbaspirillum_massiliense_JC206.RAST.CDS.2500

13. nicotinamidase, EC 3.5.1.19
   H2O + Nicotinamide -> Nicotinate + Ammonium  (cytoplasm)
   Genes: Noviherbaspirillum_massiliense_JC206.RAST.CDS.3382

14. NAD(P) transhydrogenase (B-specific), EC 1.6.1.1
   NAD+ + NADPH <-> NADH + NADP+  (cytoplasm)
   Genes: Noviherbaspirillum_massiliense_JC206.RAST.CDS.39 or Noviherbaspirillum_massiliense_JC206.RAST.CDS.38